Organism: Betta splendens. Proteins placed by automatic annotation (unreviewed entries).

Sub-pathway: pyridoxine 5'-phosphate from D-erythrose 4-phosphate
Step 3 of 5: phosphoserine transaminase (EC 2.6.1.52). Genes: psat1 (A0A6P7NNX2)
  O-phospho-L-serine + 2-oxoglutarate = 3-phosphooxypyruvate + L-glutamate [RHEA:14329]
  4-(phosphooxy)-L-threonine + 2-oxoglutarate = (R)-3-hydroxy-2-oxo-4-phosphooxybutanoate + L-glutamate [RHEA:16573]

Pathway: pyridoxine 5'-phosphate biosynthesis (cofactor biosynthesis) in Betta splendens.
